# Cell cycle organisation > germline development

Organism: Marchantia polymorpha
Source: MapMan bin assignment (PLAZA 5.0)

Cell cycle organisation > germline development > male germ cell division (3):
- Mapoly0019s0071
- Mapoly0029s0108
- Mapoly0058s0040

Cell cycle organisation > germline development > gamete fusion (3):
- Mapoly0035s0066
- Mapoly0066s0032
- Mapoly0125s0023

Cell cycle organisation > germline development > embryogenesis (2):
Mapoly0046s0117, Mapoly0148s0010

Identifier: 13.7
Parent bin: Cell cycle organisation
Child terms with annotated genes: Cell cycle organisation > germline development > male germ cell division (3); Cell cycle organisation > germline development > gamete fusion (3); Cell cycle organisation > germline development > embryogenesis (2)
